DTTP biosynthesis in Candidatus Velamenicoccus archaeovorus

Class: Pyrimidine metabolism. Proteins placed by automatic annotation (unreviewed entries).

Member: thymidylate synthase (FAD) (EC 2.1.1.148). Genes: thyX (BU251_07300, A0A410P6F4)
  dUMP + (6R)-5,10-methylene-5,6,7,8-tetrahydrofolate + NADPH + H(+) = dTMP + (6S)-5,6,7,8-tetrahydrofolate + NADP(+) [RHEA:29043]
